Isoprenoid biosynthesis in Geoglobus acetivorans SBH6

Genome GCA_000789255.1 (Euryarchaeota); 6 of 18 orthologous groups present.

- GldA, Glycerol dehydrogenase (COG0371; EC 1.1.1.6): GACE_2186 (AIY91207.1, 351 aa)
  glycerol + NAD(+) = dihydroxyacetone + NADH + H(+)
- PksG, 3-hydroxy-3-methylglutaryl CoA synthase (COG3425; EC 2.3.3.10): GACE_1176 (AIY90216.1, 345 aa)
  acetoacetyl-CoA + acetyl-CoA + H2O = (3S)-3-hydroxy-3-methylglutaryl-CoA + CoA + H(+)
- HMG1, Hydroxymethylglutaryl-CoA reductase (COG1257; EC 1.1.1.34): GACE_1860 (AIY90887.1, 420 aa)
  (R)-mevalonate + 2 NADP(+) + CoA = (3S)-3-hydroxy-3-methylglutaryl-CoA + 2 NADPH + 2 H(+)
- ERG12, Mevalonate kinase (COG1577; EC 2.7.1.36): GACE_1300 (AIY90341.1, 293 aa)
  (R)-mevalonate + ATP = (R)-5-phosphomevalonate + ADP + H(+)
- LldD, Isopentenyl-diphosphate delta-isomerase (COG1304; EC 5.3.3.2): GACE_1338 (AIY90379.1, 359 aa)
  isopentenyl diphosphate = dimethylallyl diphosphate
- IspA, Geranylgeranyl pyrophosphate synthase (COG0142; EC 2.5.1.10): GACE_0690 (AIY89741.1, 301 aa), GACE_1337 (AIY90378.1, 319 aa)
  isopentenyl diphosphate + (2E)-geranyl diphosphate = (2E,6E)-farnesyl diphosphate + diphosphate
Not found in this genome: GlpA (COG0578), GpsA (COG0240), DAK1 (COG2376), ERG8 (COG3890), MVD1 (COG3407), Idi (COG1443), Dxr (COG0743), IspD (COG1211), IspE (COG1947), IspF (COG0245), IspG (COG0821), IspH (COG0761)
